IMP biosynthesis via de novo pathway in Natronogracilivirga saccharolytica

Class: Purine metabolism. Proteins placed by automatic annotation (unreviewed entries).

Sub-pathway: IMP from 5-formamido-1-(5-phospho-D-ribosyl)imidazole-4-carboxamide
Step 1 of 1: IMP cyclohydrolase (EC 3.5.4.10); phosphoribosylaminoimidazolecarboxamide formyltransferase (EC 2.1.2.3). Genes: purH (NATSA_00605, A0A8J7S6F8)
  IMP + H2O = 5-formamido-1-(5-phospho-D-ribosyl)imidazole-4-carboxamide [RHEA:18445]
  (6R)-10-formyltetrahydrofolate + 5-amino-1-(5-phospho-beta-D-ribosyl)imidazole-4-carboxamide = 5-formamido-1-(5-phospho-D-ribosyl)imidazole-4-carboxamide + (6S)-5,6,7,8-tetrahydrofolate [RHEA:22192]

Sub-pathway: N(1)-(5-phospho-D-ribosyl)glycinamide from 5-phospho-alpha-D-ribose 1-diphosphate
Step 1 of 2: amidophosphoribosyltransferase (EC 2.4.2.14). Genes: purF (NATSA_05725, A0A8J7RJ25)
  5-phospho-beta-D-ribosylamine + L-glutamate + diphosphate = 5-phospho-alpha-D-ribose 1-diphosphate + L-glutamine + H2O [RHEA:14905]
Step 2 of 2: phosphoribosylamine--glycine ligase (EC 6.3.4.13). Genes: purD (NATSA_07780, A0A8J7RMP5)
  5-phospho-beta-D-ribosylamine + glycine + ATP = N(1)-(5-phospho-beta-D-ribosyl)glycinamide + ADP + phosphate + H(+) [RHEA:17453]

Sub-pathway: N(2)-formyl-N(1)-(5-phospho-D-ribosyl)glycinamide from N(1)-(5-phospho-D-ribosyl)glycinamide (10-formyl THF route)
Step 1 of 1: phosphoribosylglycinamide formyltransferase 1 (EC 2.1.2.2). Genes: purN (NATSA_00600, A0A8J7RH82)
  N(1)-(5-phospho-beta-D-ribosyl)glycinamide + (6R)-10-formyltetrahydrofolate = N(2)-formyl-N(1)-(5-phospho-beta-D-ribosyl)glycinamide + (6S)-5,6,7,8-tetrahydrofolate + H(+) [RHEA:15053]

Sub-pathway: 5-amino-1-(5-phospho-D-ribosyl)imidazole from N(2)-formyl-N(1)-(5-phospho-D-ribosyl)glycinamide
Step 1 of 2: phosphoribosylformylglycinamidine synthase (EC 6.3.5.3). Genes: purS (NATSA_02465, A0A8J7RPJ9), purL (NATSA_13335, A0A8J7RPQ1)
  N(2)-formyl-N(1)-(5-phospho-beta-D-ribosyl)glycinamide + L-glutamine + ATP + H2O = 2-formamido-N(1)-(5-O-phospho-beta-D-ribosyl)acetamidine + L-glutamate + ADP + phosphate + H(+) [RHEA:17129]
Step 1 of 2: phosphoribosylformylglycinamidine synthase (EC 6.3.5.3); glutaminase (EC 3.5.1.2). Genes: purQ (NATSA_02470, A0A8J7RIX9)
  N(2)-formyl-N(1)-(5-phospho-beta-D-ribosyl)glycinamide + L-glutamine + ATP + H2O = 2-formamido-N(1)-(5-O-phospho-beta-D-ribosyl)acetamidine + L-glutamate + ADP + phosphate + H(+) [RHEA:17129]
  L-glutamine + H2O = L-glutamate + NH4(+) [RHEA:15889]
Step 2 of 2: phosphoribosylformylglycinamidine cyclo-ligase (EC 6.3.3.1). Genes: purM (NATSA_02875, A0A8J7UTQ7)
  2-formamido-N(1)-(5-O-phospho-beta-D-ribosyl)acetamidine + ATP = 5-amino-1-(5-phospho-beta-D-ribosyl)imidazole + ADP + phosphate + H(+) [RHEA:23032]

Sub-pathway: 5-amino-1-(5-phospho-D-ribosyl)imidazole-4-carboxylate from 5-amino-1-(5-phospho-D-ribosyl)imidazole (N5-CAIR route)
Step 1 of 2: 5-(carboxyamino)imidazole ribonucleotide synthase (EC 6.3.4.18). Genes: purK (NATSA_10670, A0A8J7UW08)
  5-amino-1-(5-phospho-beta-D-ribosyl)imidazole + hydrogencarbonate + ATP = 5-carboxyamino-1-(5-phospho-D-ribosyl)imidazole + ADP + phosphate + 2 H(+) [RHEA:19317]
Step 2 of 2: 5-(carboxyamino)imidazole ribonucleotide mutase (EC 5.4.99.18). Genes: purE (NATSA_10665, A0A8J7UW04)
  5-carboxyamino-1-(5-phospho-D-ribosyl)imidazole + H(+) = 5-amino-1-(5-phospho-D-ribosyl)imidazole-4-carboxylate [RHEA:13193]

Sub-pathway: 5-amino-1-(5-phospho-D-ribosyl)imidazole-4-carboxamide from 5-amino-1-(5-phospho-D-ribosyl)imidazole-4-carboxylate
Step 1 of 2: phosphoribosylaminoimidazolesuccinocarboxamide synthase (EC 6.3.2.6). Genes: purC (NATSA_09635, A0A8J7S9K2)
  5-amino-1-(5-phospho-D-ribosyl)imidazole-4-carboxylate + L-aspartate + ATP = (2S)-2-[5-amino-1-(5-phospho-beta-D-ribosyl)imidazole-4-carboxamido]succinate + ADP + phosphate + 2 H(+) [RHEA:22628]
Step 2 of 2: adenylosuccinate lyase (EC 4.3.2.2). Genes: purB (NATSA_10500, A0A8J7S6Z0)
  N(6)-(1,2-dicarboxyethyl)-AMP = fumarate + AMP [RHEA:16853]
  (2S)-2-[5-amino-1-(5-phospho-beta-D-ribosyl)imidazole-4-carboxamido]succinate = 5-amino-1-(5-phospho-beta-D-ribosyl)imidazole-4-carboxamide + fumarate [RHEA:23920]

Sub-pathway: formate from 10-formyl-5,6,7,8-tetrahydrofolate
Step 1 of 1: formyltetrahydrofolate deformylase (EC 3.5.1.10). Genes: purU (NATSA_02135, A0A8J7S750)
  (6R)-10-formyltetrahydrofolate + H2O = (6S)-5,6,7,8-tetrahydrofolate + formate + H(+) [RHEA:19833]
